Organism: Selaginella moellendorffii
Source: MapMan bin assignment (PLAZA 5.0)

Genes assigned to this bin (2):
- SMO364G0855
- SMO353G0381

MapMan bin: Protein homeostasis > ubiquitin-proteasome system > membrane-associated protein degradation > ER-associated protein degradation (ERAD) > delivery to proteasome > ubiquitin shuttling factor (RAD23)
Identifier: 19.2.4.2.4.1
Parent bin: Protein homeostasis > ubiquitin-proteasome system > membrane-associated protein degradation > ER-associated protein degradation (ERAD) > delivery to proteasome
